L-phenylalanine biosynthesis in Pandoraea nosoerga

Class: Amino-acid biosynthesis. Proteins placed by automatic annotation (unreviewed entries).

Sub-pathway: phenylpyruvate from prephenate
Step 1 of 1: prephenate dehydratase (EC 4.2.1.51); chorismate mutase (EC 5.4.99.5). Genes: pheA (PNO31109_03355, A0A5E4WL95)
  prephenate + H(+) = 3-phenylpyruvate + CO2 + H2O [RHEA:21648]
  chorismate = prephenate [RHEA:13897]
